Urea cycle in Bacillus cereus Rock1 3
Subsystem of AGORA2 Bacillus cereus Rock1 3, a genome-scale metabolic model of Bacillus cereus Rock1 3, version 2.01. It holds 10 reactions and 18 genes.

1. N-acetylglutamate synthase, EC 2.3.1.1
   Acetyl-CoA + L-glutamate => N-acetyl-L-glutamate(2-) + CoA + H+  (cytosol)
   Genes: 526981.3.4475_19_1.peg or 526981.3.4475_19_1.peg

2. Acetylornithine deacetylase, reversible, EC 3.5.1.14, 3.5.1.16
   N(2)-acetyl-L-ornithine + H2O <=> Acetate + Ornithine  (cytosol)
   Genes: 526981.3.146_14.peg or 526981.3.2692_14.peg or 526981.3.4473_8.peg

3. Glycine Amidinotransferase, Cytosolic, EC 2.1.4.1
   L-arginine + Glycine <=> guanidinoacetic acid + Ornithine  (cytosol)
   Genes: BCERE0017_RS02425 or BCERE0017_RS15170

4. ornithine carbamoyltransferase, EC 2.1.3.3
   Carbamoyl phosphate + Ornithine <=> L-citrulline + H+ + phosphate  (cytosol)
   Genes: 526981.3.196_21.peg or 526981.3.4472_21.peg

5. Ornithine Decarboxylase, EC 4.1.1.17
   H+ + Ornithine => CO2 + Putrescine  (cytosol)
   Genes: BCERE0017_RS26625 or lysA [WP_000280670.1] or BCERE0017_RS06455

6. Spermidine Synthase, EC 2.5.1.16
   S-Adenosylmethioninamine + Putrescine => 5-Methylthioadenosine + H+ + Spermidine  (cytosol)
   Genes: BCERE0017_RS25885

7. N-acetyl-g-glutamyl-phosphate reductase, EC 1.2.1.38
   2-acetamido-5-oxopentanoate + NADP+ + phosphate <=> N-acetyl-L-gamma-glutamyl phosphate(3-) + H+ + NADPH  (cytosol)
   Genes: 526981.3.4474_5.peg

8. Arginase, EC 3.5.3.1
   L-arginine + H2O => Ornithine + Urea  (cytosol)
   Genes: WP_000711576.1 or BCERE0017_RS23910 or WP_001036989.1 or BCERE0017_RS00770

9. L-Glutamate 5-Semialdehyde Dehydratase (Spontaneous)
   L-Glutamate 5-semialdehyde => 1-Pyrroline-5-carboxylate + H2O + H+  (cytosol)

10. L-Glutamine:Pyruvate Aminotransferase, EC 2.6.1.15
   L-glutamine + Pyruvate => 2-oxoglutaramate + L-alanine  (cytosol)
   Genes: WP_000920471.1

Genes: 526981.3.4475_19_1.peg, 526981.3.146_14.peg, 526981.3.2692_14.peg, 526981.3.4473_8.peg, 526981.3.4474_5.peg, WP_000711576.1, BCERE0017_RS23910, WP_001036989.1, BCERE0017_RS00770, BCERE0017_RS02425, BCERE0017_RS15170, 526981.3.196_21.peg, 526981.3.4472_21.peg, BCERE0017_RS26625, lysA, BCERE0017_RS06455, BCERE0017_RS25885, WP_000920471.1